Pathway: Various types of N-glycan biosynthesis - Sinocyclocheilus anshuiensis
KEGG pathway sanh00513
Organism: Sinocyclocheilus anshuiensis (Eukaryotes > Animals > Fishes > Cypriniformes)
Projected from a reference pathway through KEGG orthologs, so not all of it need apply to this organism.
Class: Metabolism > Glycan biosynthesis and metabolism

Reactions
- (Glc)3 (GlcNAc)2 (Man)9 (PP-Dol)1 + Protein asparagine => Dolichyl diphosphate + (Glc)3 (GlcNAc)2 (Man)9 (Asn)1. Protein asparagine + G00008 <=> Dolichyl diphosphate + G00009 (R05976, EC 2.4.99.18). Catalysed by dolichyl-diphosphooligosaccharide---protein glycosyltransferase subunit 4: ost4 (107680821); dolichyl-diphosphooligosaccharide---protein glycosyltransferase: stt3a (107653713), 107666808, 107668300, 107679507, 107694749; dolichyl-diphosphooligosaccharide---protein glycosyltransferase subunit 1 (ribophorin I): 107680451, rpn1 (107699351); dolichyl-diphosphooligosaccharide---protein glycosyltransferase subunit 2 (ribophorin II): rpn2 (107658644), 107669003; dolichyl-diphosphooligosaccharide---protein glycosyltransferase subunit DAD1/OST2: dad1 (107663540), 107687594; dolichyl-diphosphooligosaccharide---protein glycosyltransferase subunit DDOST/WBP1: 107673085, 107687429; dolichyl-diphosphooligosaccharide---protein glycosyltransferase subunit MAGT1/TUSC3: tusc3 (107656570), 107663087, 107689142, 107702329; oligosaccharyltransferase complex subunit OSTC: 107654662, ostc (107702210); transmembrane protein 258: 107655160, 107674840; dolichyl-diphosphooligosaccharide--protein glycosyltransferase subunit KCP2: 107657636, krtcap2 (107699483).
- (GlcNAc)2 (Man)9 (Asn)1 => (GlcNAc)2 (Man)8 (Asn)1. H2O + G00011 <=> D-Mannose + G10694 (R06722, EC 3.2.1.209). Catalysed by endoplasmic reticulum Man9GlcNAc2 1,2-alpha-mannosidase: 107661470, 107681241, 107690671, 107692283.
- (GlcNAc)2 (Man)8 (Asn)1 => (GlcNAc)2 (Man)5 (Asn)1. G10694 + 3 H2O <=> G00012 + 3 D-Mannose (R12479, EC 3.2.1.113). Catalysed by mannosyl-oligosaccharide alpha-1,2-mannosidase: 107658234, 107665908, 107668846, man1a1 (107678845), man1c1 (107688186), 107697158.
- (GlcNAc)2 (Man)5 (Asn)1 => (GlcNAc)3 (Man)5 (Asn)1. UDP-N-acetyl-D-glucosamine + G00012 <=> UDP + G00013 (R05983, EC 2.4.1.101). Catalysed by alpha-1,3-mannosyl-glycoprotein beta-1,2-N-acetylglucosaminyltransferase: 107677460, 107694344, mgat1a (107704759).
- (GlcNAc)3 (Man)5 (Asn)1 => (GlcNAc)3 (Man)3 (Asn)1. G00013 + 2 H2O <=> G00014 + 2 alpha-D-Mannose (R05984, EC 3.2.1.114). Catalysed by alpha-mannosidase II: 107663767, 107670215, man2a2 (107673231), man2a1 (107691725).
- (GlcNAc)3 (Man)3 (Asn)1 => (GlcNAc)4 (Man)3 (Asn)1. UDP-N-acetyl-D-glucosamine + G00014 <=> UDP + G00015 (R05985, EC 2.4.1.143). Catalysed by alpha-1,6-mannosyl-glycoprotein beta-1,2-N-acetylglucosaminyltransferase: 107669415, 107704049, mgat2 (107704350), 107704380.
- (GlcNAc)4 (Man)3 (Asn)1 => Core fucose. GDP-L-fucose + G00015 <=> GDP + Core fucose (R05988, EC 2.4.1.68). Catalysed by glycoprotein 6-alpha-L-fucosyltransferase: 107669464, fut8a (107674109), 107697788.
- Core fucose => (Gal)2 (GlcNAc)4 (LFuc)1 (Man)3 (Asn)1. 2 UDP-D-galactose + Core fucose <=> 2 UDP + G00017 (R05989, EC 2.4.1.38). Catalysed by beta-1,4-galactosyltransferase 1: 107665944, 107677371, 107692709, 107697619; beta-1,4-galactosyltransferase 2: 107657457, 107700994; beta-1,4-galactosyltransferase 3: 107666799, 107668306, 107672040, 107699583.
- (GlcNAc)3 (Man)3 (Asn)1 => (GlcNAc)3 (LFuc)1 (Man)3 (Asn)1. GDP-L-fucose + G00014 <=> GDP + G10770 (R09319, EC 2.4.1.68). Catalysed by glycoprotein 6-alpha-L-fucosyltransferase: 107669464, fut8a, 107697788.
- (Gal)1 (GlcNAc)3 (LFuc)1 (Man)3 (Asn)1 => (Gal)1 (GlcNAc)2 (LFuc)1 (Man)3 (Asn)1. G13057 + H2O <=> N-Acetyl-D-glucosamine + G13058 (R09323, EC 3.2.1.52). Catalysed by hexosaminidase: 107666907, 107669475, 107670661, 107689998.
- UDP-N-acetyl-D-glucosamine + N-Acetyl-D-glucosaminyldiphosphodolichol <=> UDP + N,N'-Chitobiosyldiphosphodolichol (R05970, EC 2.4.1.141). Catalysed by beta-1,4-N-acetylglucosaminyltransferase: 107658079, 107660770, 107661429, 107661739; beta-1,4-N-acetylglucosaminyltransferase: 107657751, 107677209.
- GDP-D-mannose + N,N'-Chitobiosyldiphosphodolichol <=> GDP + G00003 (R05972, EC 2.4.1.142). Catalysed by beta-1,4-mannosyltransferase: 107680860, 107690237.
- GDP-D-mannose + G00003 <=> GDP + G00004 (R05973, EC 2.4.1.132). Catalysed by alpha-1,3/alpha-1,6-mannosyltransferase: 107657723, 107687815.
- UDP-N-acetyl-D-glucosamine + G00015 <=> UDP + G00020 (R05987, EC 2.4.1.145). Catalysed by alpha-1,3-mannosylglycoprotein beta-1,4-N-acetylglucosaminyltransferase A/B: 107667462, 107668581, mgat4b (107676446), 107676492, 107680635, mgat4a (107688736).
- G00005 + GDP-D-mannose <=> G10526 + GDP (R06127, EC 2.4.1.131). Catalysed by alpha-1,2-mannosyltransferase: 107654269, 107705036.
- G10526 + GDP-D-mannose <=> G00006 + GDP (R06128, EC 2.4.1.131). Catalysed by alpha-1,2-mannosyltransferase: 107654269, 107705036.
- GDP-D-mannose + G00004 <=> GDP + G00005 (R06238, EC 2.4.1.257). Catalysed by alpha-1,3/alpha-1,6-mannosyltransferase: 107657723, 107687815.
- Dolichyl phosphate D-mannose + G00006 <=> Dolichyl phosphate + G10595 (R06258, EC 2.4.1.258). Catalysed by alpha-1,3-mannosyltransferase: 107660011, alg3 (107692886).
- Dolichyl phosphate D-mannose + G10596 <=> Dolichyl phosphate + G10597 (R06260, EC 2.4.1.260). Catalysed by alpha-1,6-mannosyltransferase: alg12 (107699370).
- Dolichyl phosphate D-mannose + G10597 <=> Dolichyl phosphate + G00007 (R06261, EC 2.4.1.261). Catalysed by alpha-1,2-mannosyltransferase: alg9 (107663757), 107691744.

Interactions and regulation (reference wiring, genes placed by orthology)
- 107661470 [MAN1B] group (107661470 [MAN1B], 107681241 [MAN1B], 107690671 [MAN1B], 107692283 [MAN1B]) is linked to man1a1 group (man1a1, man1c1, 107658234 [MAN1A_C], 107665908 [MAN1A_C], 107668846 [MAN1A_C], 107697158 [MAN1A_C]) (relation type not given).
- man1a1 group is linked to mgat1a/107677460 [MGAT1]/107694344 [MGAT1] (relation type not given).
- mgat1a/107677460 [MGAT1]/107694344 [MGAT1] is linked to man2a2 group (man2a2, man2a1, 107663767 [MAN2], 107670215 [MAN2]) (relation type not given).
- man2a2 group is linked to mgat2 group (mgat2, 107669415 [MGAT2], 107704049 [MGAT2], 107704380 [MGAT2]) (relation type not given).

Other genes on the map
- 107672677: CMP-N-acetylneuraminate-beta-1,4-galactoside alpha-2,3-sialyltransferase-like isoform X1 [K00781; EC 2.4.3.6]
- 107684930: CMP-N-acetylneuraminate-beta-1,4-galactoside alpha-2,3-sialyltransferase-like isoform X1 [K00781; EC 2.4.3.6]
- st3gal3a (107686779): CMP-N-acetylneuraminate-beta-1,4-galactoside alpha-2,3-sialyltransferase [K00781; EC 2.4.3.6]
- 107700542: CMP-N-acetylneuraminate-beta-1,4-galactoside alpha-2,3-sialyltransferase-like [K00781; EC 2.4.3.6]
- 107686572: beta-1,4-N-acetylgalactosaminyltransferase 3-like isoform X1 [K09656; EC 2.4.1.244]
- 107675269: N-acetyl-beta-glucosaminyl-glycoprotein 4-beta-N-acetylgalactosaminyltransferase 1-like [K09657; EC 2.4.1.244]
- 107688567: N-acetyl-beta-glucosaminyl-glycoprotein 4-beta-N-acetylgalactosaminyltransferase 1-like [K09657; EC 2.4.1.244]
- b4galnt4b (107696636): N-acetyl-beta-glucosaminyl-glycoprotein 4-beta-N-acetylgalactosaminyltransferase 1-like [K09657; EC 2.4.1.244]
- chst8 (107659162): carbohydrate sulfotransferase 8-like [K09672; EC 2.8.2.-]
- 107661475: carbohydrate sulfotransferase 8-like [K09672; EC 2.8.2.-]
- 107668469: carbohydrate sulfotransferase 8-like [K09672; EC 2.8.2.-]
- 107678283: carbohydrate sulfotransferase 8-like [K09672; EC 2.8.2.-]
- 107655935: beta-hexosaminidase subunit beta-like isoform X1 [K12373; EC 3.2.1.52]
- hexa (107662459): beta-hexosaminidase subunit alpha-like isoform X1 [K12373; EC 3.2.1.52]
- 107700931: beta-hexosaminidase subunit beta-like isoform X1 [K12373; EC 3.2.1.52]
- 107672194: alpha-1,3-mannosyl-glycoprotein 4-beta-N-acetylglucosaminyltransferase C-like [K13748; EC 2.4.1.201, 2.4.1.145]
- 107673483: alpha-1,3-mannosyl-glycoprotein 4-beta-N-acetylglucosaminyltransferase C-like [K13748; EC 2.4.1.201, 2.4.1.145]
- mgat4c (107686247): alpha-1,3-mannosyl-glycoprotein 4-beta-N-acetylglucosaminyltransferase C [K13748; EC 2.4.1.201, 2.4.1.145]
- 107697032: alpha-1,3-mannosyl-glycoprotein 4-beta-N-acetylglucosaminyltransferase C-like [K13748; EC 2.4.1.201, 2.4.1.145]

Modules complete in this genome
- N-glycosylation by oligosaccharyltransferase (M00072)
